Organism: Prunus avium

Inferred computationally, by protein orthology, from the curated rice pathway; names of forms and residue numbers follow that pathway's proteins.

Steps, following the curated links (steps without a link are placed after those that make their inputs):

1. dihydroneopterin aldolase
Inputs: dihydroneopterin
Outputs: glycolaldehyde + 6-hydroxymethyl-dihydropterin
Location: cytosol
Catalyst: Pav_sc0000440.1_g280.1.mk, dihydroneopterin aldolase activity (EC 4.1.2.25)
Where:
  dihydroneopterin = 7,8-dihydroneopterin
Leads to: step 2

2. 2-amino-4-hydroxy-6-hydroxymethyldihydropteridine pyrophosphokinase
Inputs: 6-hydroxymethyl-dihydropterin + ATP
Outputs: 2-amino-4-hydroxy-6-hydroxymethyl-7,8-dihydropteridine diphosphate + AMP
Location: cytosol
Catalyst: LOC110764830, 2-amino-4-hydroxy-6-hydroxymethyldihydropteridine diphosphokinase activity (EC 2.7.6.3)
Where:
  2-amino-4-hydroxy-6-hydroxymethyl-7,8-dihydropteridine diphosphate = (2-amino-4-hydroxy-7,8-dihydropteridin-6-yl)methyl trihydrogen diphosphate
Leads to: step 3

3. Dihydropteroate synthase
Inputs: ABENZ + 2-amino-4-hydroxy-6-hydroxymethyl-7,8-dihydropteridine diphosphate
Outputs: 7,8-dihydropteroate + PPi
Location: cytosol
Catalyst: dihydropteroate synthase, dihydropteroate synthase activity (EC 2.5.1.15)
Where:
  ABENZ = 4-aminobenzoic acid
  7,8-dihydropteroate = 7,8-dihydropteroic acid
  dihydropteroate synthase = any of LOC110764830, Pav_sc0001181.1_g630.1.mk

4. dihydrofolate reductase
Inputs: DHF + NADPH + H+
Outputs: NADP+ + THF
Location: cytosol
Catalyst: Pav_sc0001518.1_g040.1.mk, dihydrofolate reductase activity (EC 1.5.1.3)
Where:
  DHF = dihydrofolate(2-)
  THF = (6S)-5,6,7,8-tetrahydrofolate(2-)
Leads to: step 6, step 5
Leads on, in another pathway, to: Glycine hydroxymethyltransferase; Glycine hydroxymethyltransferase II

5. tetrahydrofolate synthase
Inputs: ATP + L-Glu + THF
Outputs: ADP + Pi + THF-L-glutamate
Location: cytosol
Catalyst: tetrahydrofolate synthase, tetrahydrofolylpolyglutamate synthase activity (EC 6.3.2.17)
Where:
  L-Glu = L-glutamate(1-)
  THF-L-glutamate = 5,6,7,8-tetrahydrofolyl-L-glutamic acid
  tetrahydrofolate synthase = any of DFB, Pav_sc0000886.1_g080.1.mk

6. folylpolyglutamate synthetase
Inputs: ATP + a tetrahydrofolate polyglutamate + L-Glu
Outputs: ADP + Pi + a tetrahydrofolate polyglutamate
Location: cytosol
Catalyst: tetrahydrofolate synthase, tetrahydrofolylpolyglutamate synthase activity (EC 6.3.2.17)
Follows, from another pathway: Glycine hydroxymethyltransferase

7. an N10-formyl-tetrahydrofolate+ADP+phosphate->a tetrahydrofolate polyglutamate+ATP+formate
Inputs: an N10-formyl-tetrahydrofolate + ADP + Pi
Outputs: a tetrahydrofolate polyglutamate + ATP + HCOOH
Location: cytosol
Catalyst: Pav_sc0000909.1_g250.1.mk
Where:
  HCOOH = formate

Members (7): DFB, LOC110764830, Pav_sc0000440.1_g280.1.mk, Pav_sc0000886.1_g080.1.mk, Pav_sc0000909.1_g250.1.mk, Pav_sc0001181.1_g630.1.mk, Pav_sc0001518.1_g040.1.mk

Name of the pathway: Tetrahydrofolate biosynthesis II
Plant Reactome R-PAV-1119523; GO: tetrahydrofolate biosynthetic process (GO:0046654)

Part of: Cofactor biosyntheses